Organism: Prasinoderma coloniale
Source: MapMan bin assignment (PLAZA 5.0)

Genes assigned to this bin (1):
- PRCOL_00000179

MapMan bin: Cytoskeleton organisation > actin and tubulin folding > CCT chaperonin folding complex > subunit alpha (CCT1)
Identifier: 20.3.1.1
Parent bin: Cytoskeleton organisation > actin and tubulin folding > CCT chaperonin folding complex
